Glutathione metabolism - Wallemia mellicola
KEGG pathway wse00480
Organism: Wallemia mellicola (Eukaryotes > Fungi > Basidiomycetes > Wallemiomycetes)
Projected from a reference pathway through KEGG orthologs, so not all of it need apply to this organism.
Only part of this genome's gene assignments is listed here.
Class: Metabolism > Metabolism of other amino acids

Glutathione biosynthesis, glutamate => glutathione (module M00118, complete in this genome):
Step 1: L-Glutamate => gamma-L-Glutamyl-L-cysteine. ATP + L-Glutamate + L-Cysteine <=> ADP + Orthophosphate + gamma-L-Glutamyl-L-cysteine (R00894, EC 6.3.2.2). Catalysed by glutamate---cysteine ligase catalytic subunit: WALSEDRAFT_33376; glutamate---cysteine ligase regulatory subunit: WALSEDRAFT_59121.
Step 2: gamma-L-Glutamyl-L-cysteine => Glutathione. ATP + gamma-L-Glutamyl-L-cysteine + Glycine <=> ADP + Orthophosphate + Glutathione (R00497, EC 6.3.2.3). Catalysed by glutathione synthase: WALSEDRAFT_61512.

Further reactions:
5-Oxoproline => L-Glutamate. ATP + 5-Oxoproline + 2 H2O <=> ADP + Orthophosphate + L-Glutamate (R00251, EC 3.5.2.9). Catalysed by 5-oxoprolinase (ATP-hydrolysing): WALSEDRAFT_16551.
NADPH + Glutathione disulfide => NADP+ + Glutathione. 2 Glutathione + NADP+ <=> Glutathione disulfide + NADPH + H+ (R00115, EC 1.8.1.7). Catalysed by glutathione reductase (NADPH): WALSEDRAFT_59582.
Glutathione => Cys-Gly + L-Glutamate. Glutathione + H2O <=> Cys-Gly + L-Glutamate (R00494, EC 3.4.19.13). Catalysed by gamma-glutamyltranspeptidase / glutathione hydrolase: WALSEDRAFT_32959, WALSEDRAFT_60389; gamma-glutamyltranspeptidase / glutathione hydrolase / leukotriene-C4 hydrolase: WALSEDRAFT_65470.
Cys-Gly => Glycine + L-Cysteine. Cys-Gly + H2O <=> L-Cysteine + Glycine (R00899, EC 3.4.11.1). Catalysed by cytosol aminopeptidase: WALSEDRAFT_32687.
Glutathione + L-Amino acid => (5-L-Glutamyl)-L-amino acid + Cys-Gly. Glutathione + L-Amino acid <=> Cys-Gly + (5-L-Glutamyl)-L-amino acid (R01262, EC 2.3.2.2). Catalysed by gamma-glutamyltranspeptidase / glutathione hydrolase: WALSEDRAFT_32959, WALSEDRAFT_60389; gamma-glutamyltranspeptidase / glutathione hydrolase / leukotriene-C4 hydrolase: WALSEDRAFT_65470.
RX + Glutathione => R-S-Glutathione. RX + Glutathione <=> Halide + R-S-Glutathione (R03522, EC 2.5.1.18). Catalysed by glutathione S-transferase: WALSEDRAFT_40597, WALSEDRAFT_59836, WALSEDRAFT_67742, WALSEDRAFT_68714.
R-S-Glutathione => R-S-Cysteinylglycine + L-Glutamate. R-S-Glutathione + H2O <=> R-S-Cysteinylglycine + L-Glutamate (R03916, EC 2.3.2.2). Catalysed by gamma-glutamyltranspeptidase / glutathione hydrolase: WALSEDRAFT_32959, WALSEDRAFT_60389; gamma-glutamyltranspeptidase / glutathione hydrolase / leukotriene-C4 hydrolase: WALSEDRAFT_65470.
R-S-Cysteinylglycine => S-Substituted L-cysteine + Glycine. R-S-Cysteinylglycine + H2O <=> S-Substituted L-cysteine + Glycine (R04951, EC 3.4.11.1). Catalysed by cytosol aminopeptidase: WALSEDRAFT_32687.
Glutathione <=> Cys-Gly + 5-Oxoproline (R11861, EC 4.3.2.7). Catalysed by glutathione-specific gamma-glutamylcyclotransferase: WALSEDRAFT_51116.
Glutathione => Glutathione disulfide. 2 Glutathione + ROOH <=> Glutathione disulfide + H2O + ROH (R12578, EC 1.11.1.27). Catalysed by glutaredoxin/glutathione-dependent peroxiredoxin: WALSEDRAFT_60265.
Tryparedoxin => Tryparedoxin disulfide. 2'-Deoxyribonucleoside diphosphate + Tryparedoxin disulfide + H2O <=> Ribonucleoside diphosphate + Tryparedoxin (R08363, EC 1.17.4.1). Catalysed by ribonucleoside-diphosphate reductase subunit M1: WALSEDRAFT_31633; ribonucleoside-diphosphate reductase subunit M2: WALSEDRAFT_59996.
Trypanothione => Trypanothione disulfide. 2'-Deoxyribonucleoside diphosphate + Trypanothione disulfide + H2O <=> Ribonucleoside diphosphate + Trypanothione (R08364, EC 1.17.4.1). Catalysed by ribonucleoside-diphosphate reductase subunit M1: WALSEDRAFT_31633; ribonucleoside-diphosphate reductase subunit M2: WALSEDRAFT_59996.
NADP+ => NADPH. Isocitrate + NADP+ <=> 2-Oxoglutarate + CO2 + NADPH + H+ (R00267, EC 1.1.1.42). Catalysed by isocitrate dehydrogenase: WALSEDRAFT_28755.
NADP+ => NADPH. 6-Phospho-D-gluconate + NADP+ <=> D-Ribulose 5-phosphate + CO2 + NADPH + H+ (R01528, EC 1.1.1.44). Catalysed by 6-phosphogluconate dehydrogenase: WALSEDRAFT_33699.
NADP+ => NADPH. beta-D-Glucose 6-phosphate + NADP+ <=> D-Glucono-1,5-lactone 6-phosphate + NADPH + H+ (R02736, EC 1.1.1.363, 1.1.1.49). Catalysed by glucose-6-phosphate 1-dehydrogenase: WALSEDRAFT_21689.
L-Ornithine => Putrescine. L-Ornithine <=> Putrescine + CO2 (R00670, EC 4.1.1.17). Catalysed by ornithine decarboxylase: WALSEDRAFT_39215.
Putrescine => Spermidine. S-Adenosylmethioninamine + Putrescine <=> 5'-Methylthioadenosine + Spermidine (R01920, EC 2.5.1.16). Catalysed by spermidine synthase / saccharopine dehydrogenase (NADP+, L-glutamate-forming): WALSEDRAFT_31404.
Cadaverine => Aminopropylcadaverine. S-Adenosylmethioninamine + Cadaverine <=> 5'-Methylthioadenosine + Aminopropylcadaverine (R08359, EC 2.5.1.16). Catalysed by spermidine synthase / saccharopine dehydrogenase (NADP+, L-glutamate-forming): WALSEDRAFT_31404.

Modules complete in this genome:
Glutathione biosynthesis, glutamate => glutathione (M00118)
